Organism: Xenopus tropicalis
Source: TargetScanHuman 8.0
Method: default predictions from seed matches in 3' UTRs; a lower score predicts stronger repression; sites lie in this species' sequence aligned to the human 3' UTR, and genes are matched by the human symbol

Cumulative weighted context++ score -0.4 or lower (81):
AC137932.1, acsl1, arfip1, arrdc3, atxn1, atxn7, atxn7l1, brwd3, ccdc126, ccdc6, ccnd1, ccnd2, chic1, cpeb1, cpeb3, crebrf, dipk1a, efnb2, ell2, exoc5, fgf6, foxf2, foxp2, frs2, gabra1,
gsc, hbp1, hipk3, homer1, hs3st5, id2, kbtbd8, kif13a, klf7, lonrf1, mapk6, mbnl1, mgat5, mid1, mrtfb, mybl1, mycn, mylip, napb, nedd4, neurog1, nfatc2, nptn, phf12, pik3r3,
prickle2, prkaa1, qki, rap1a, rap2c, rfx4, rnf38, rtn1, sbf2, secisbp2l, sgk1, sh3rf3, skida1, socs1, socs3, sox4, tesk2, tll1, tnks, tsc1, ubl3, unc13a, usp8, wdfy3, wdr20,
wdr44, wnt7b, zbtb10, zmynd11, zmynd19, znf521

Score from -0.4 to -0.2 (103):
dlc1, abca1, ark2c, slc17a6, bmp3, dlx1, nfib, atp2a2, neurl1b, jarid2, tnrc6c, btbd7, pten, ptprg, gja1, sulf1, mecom, rapgef2, chd5, rgmb, mn1, smarca2, dscam, b4galt5, map1b,
spred2, togaram1, pmepa1, zbtb18, phaf1, galnt1, rnf44, epc2, fndc3a, cald1, plcl2, mbnl3, pcdh10, asb7, ccnl1, usp12, aftph, kdm6a, hoxa5, atf2, pou3f2, fbxo8, tab3, adam12, inhba,
mbnl2, msi2, txlng, rnf19a, casz1, prkacb, ppp2r5a, grb10, klf6, hipk1, ppp6r3, tet3, ppp1r12a, igf1, DDX3Y, erbb4, neurod1, enah, crmp1, slc6a6, stox2, satb1, cnr1, barhl2, tnrc6a,
inhbb, plag1, rnf145, clip1, kalrn, pcgf5, rab18, nav3, rnf111, rbms3, yes1, SOGA2, rbms1, rap2b, vstm2b, runx1t1, mex3a, nalf2, carmil1, wwp1, map4k3, syt1, vgll4, znf516, relch,
pitpnm2, rassf4, ptges3

Score weaker than -0.2, or not scored (99):
btg1 celsr1 hoxa9 usp14 grk6 CTGF slitrk2 bnc2 epc1 tmem47 kcnc2 cert1 nfia garre1 tgif1 zfand5 mipol1 rsph10b gspt1 bambi nbea slc25a12 nol4 mtus1 gbp2
ankib1 btf3l4 sbno1 jazf1 lrp2 tia1 plpp3 pik3ca spen abhd5 sox5 thbs1 zfyve9 psd eif4a2 fxr1 ptprd csmd1 wnk1 znf827 zfpm2 mecp2 setd9 plaa RP1-170O19.20
tgfbr2 atp2b2 sox6 dicer1 nhs smoc1 ubxn2b dnaja2 suz12 cyld ppp2r5e mprip taf4 nacc2 med26 adgrl2 ror1 memo1 rims2 tshz3 yap1 acsl4 brwd1 UTY arpp19
bcl2l11 myt1l fam43a glcci1 arhgef26 eif4g2 cbln2 dnaaf9 slmap grin2a gnptg robo2 foxp1 acp1 ddx3x lgalsl lnpep sema6d rab21 klf10 nlk samd4a sh3d19 kpna4

microRNA family: miR-19 (seed GUGCAAA)
Members: xtr-miR-19a UGUGCAAAUCUAUGCAAAACUGA; xtr-miR-19b UGUGCAAAUCCAUGCAAAACUGA
